Organism: Maribacter spongiicola. Proteins placed by automatic annotation (unreviewed entries).

Member: UDP-glucose 4-epimerase (EC 5.1.3.2). Genes: CLV90_0879 (A0A4R7K7E9)
  UDP-alpha-D-glucose = UDP-alpha-D-galactose [RHEA:22168]

Pathway: galactose metabolism (carbohydrate metabolism) in Maribacter spongiicola.
